# Migut.O00243 targets

Organism: Mimulus guttatus
Source: PlantRegMap
Method: promoter scan with the factor's binding motif, no further support

Genes with the motif in their promoter (331):
Migut.B00574, Migut.D01887, Migut.N01600, Migut.N02066, Migut.M00399, Migut.M01924, Migut.F00945, Migut.H00339, Migut.F00890, Migut.L00480, Migut.H00633, Migut.C00800, Migut.F00771, Migut.M00229, Migut.H00328, Migut.L00862, Migut.D00275, Migut.H00776, Migut.I00356, Migut.G01113, Migut.O00178, Migut.N00556, Migut.D01436, Migut.D01534, Migut.F01182,
Migut.D00908, Migut.N00306, Migut.D00371, Migut.F00947, Migut.F01326, Migut.N03343, Migut.H02138, Migut.N01085, Migut.K00152, Migut.D02589, Migut.N01753, Migut.E01302, Migut.E00808, Migut.G00999, Migut.E00686, Migut.O00538, Migut.I00127, Migut.K01398, Migut.L01067, Migut.C00527, Migut.N02800, Migut.J00433, Migut.G00969, Migut.B01676, Migut.L01842,
Migut.B01240, Migut.G00704, Migut.A00223, Migut.I00459, Migut.D00695, Migut.M00230, Migut.N00926, Migut.I00189, Migut.E00866, Migut.O00508, Migut.H01690, Migut.M01925, Migut.E00135, Migut.O00037, Migut.M00010, Migut.M01823, Migut.N00599, Migut.F01460, Migut.O00068, Migut.L00932, Migut.N00855, Migut.D00274, Migut.M00370, Migut.F01453, Migut.N01502,
Migut.O00872, Migut.O00033, Migut.O00676, Migut.O00029, Migut.D01011, Migut.N02284, Migut.G00956, Migut.C00521, Migut.E01254, Migut.J01732, Migut.H02013, Migut.I00545, Migut.F01285, Migut.N01695, Migut.M01834, Migut.E01545, Migut.F00904, Migut.D00047, Migut.O00045, Migut.D01273, Migut.F00999, Migut.I00913, Migut.M00518, Migut.L00921, Migut.D00247,
Migut.J00287, Migut.J00291, Migut.N01265, Migut.A01179, Migut.H00733, Migut.C00209, Migut.B01259, Migut.M01775, Migut.K00435, Migut.N00608, Migut.I00998, Migut.B01437, Migut.M01669, Migut.N02358, Migut.B01262, Migut.A00072, Migut.N00459, Migut.J00089, Migut.N01556, Migut.C00194, Migut.M01973, Migut.L00674, Migut.N02828, Migut.J01305, Migut.N01792,
Migut.E00080, Migut.D00050, Migut.D01510, Migut.N02157, Migut.D00985, Migut.G01326, Migut.N01137, Migut.G00945, Migut.E00971, Migut.N02319, Migut.H01185, Migut.O00539, Migut.H02253, Migut.J00290, Migut.O00028, Migut.F00084, Migut.D02471, Migut.C00886, Migut.M00017, Migut.L00451, Migut.K01328, Migut.O00051, Migut.F00004, Migut.N01711, Migut.E01400,
Migut.N01464, Migut.O00618, Migut.B01146, Migut.D01455, Migut.E00201, Migut.M00676, Migut.K01103, Migut.D02129, Migut.I00316, Migut.N01102, Migut.N00771, Migut.M00983, Migut.N00040, Migut.D01513, Migut.C01124, Migut.H00191, Migut.M00463, Migut.K00524, Migut.L00547, Migut.F01290, Migut.K00606, Migut.H02072, Migut.N01313, Migut.O00035, Migut.G00335,
Migut.E01417, Migut.D02427, Migut.B01258, Migut.K01372, Migut.M00009, Migut.J01029, Migut.B00472, Migut.N03242, Migut.O00040, Migut.L01916, Migut.E01544, Migut.B00107, Migut.O00026, Migut.M01659, Migut.A00015, Migut.M01733, Migut.N03183, Migut.N00468, Migut.N00775, Migut.D01626, Migut.A00596, Migut.M01837, Migut.G00203, Migut.B00295, Migut.E00759,
Migut.B00903, Migut.B01566, Migut.E01052, Migut.F00579, Migut.J01531, Migut.B01821, Migut.M00822, Migut.J01192, Migut.E01209, Migut.O00032, Migut.N01723, Migut.I00623, Migut.J00286, Migut.K00690, Migut.I00502, Migut.N01668, Migut.H01394, Migut.N02279, Migut.D01592, Migut.F00668, Migut.O00290, Migut.I00499, Migut.L01502, Migut.D00046, Migut.J00707,
Migut.M01014, Migut.H00131, Migut.B01832, Migut.E01017, Migut.E00873, Migut.M00467, Migut.A01027, Migut.N00082, Migut.N01993, Migut.K00899, Migut.N01985, Migut.I01079, Migut.H00115, Migut.N01108, Migut.G01296, Migut.L01742, Migut.M00932, Migut.C01167, Migut.B01207, Migut.G00728, Migut.H01686, Migut.N00296, Migut.H01321, Migut.D00507, Migut.O00059,
Migut.H01642, Migut.A00703, Migut.M00339, Migut.D00246, Migut.F00973, Migut.J01462, Migut.O00055, Migut.N03076, Migut.H01536, Migut.J01809, Migut.E00526, Migut.D01321, Migut.N01629, Migut.M00335, Migut.F00517, Migut.F01896, Migut.I00526, Migut.D01529, Migut.N00083, Migut.G00034, Migut.G00732, Migut.B00090, Migut.I00996, Migut.J00264, Migut.A00067,
Migut.C01058, Migut.E01208, Migut.N01261, Migut.J01164, Migut.N01006, Migut.N01289, Migut.N02152, Migut.L00114, Migut.C00196, Migut.A00077, Migut.D02316, Migut.O00069, Migut.B00693, Migut.I00069, Migut.L00519, Migut.N03000, Migut.D02313, Migut.D00897, Migut.I00503, Migut.M00975, Migut.I00057, Migut.H01098, Migut.K00362, Migut.J01627, Migut.K01074,
Migut.C00224, Migut.B01119, Migut.K00279, Migut.L01107, Migut.D00968, Migut.C00047, Migut.I00033, Migut.G00463, Migut.D01460, Migut.E01715, Migut.D00351, Migut.H02546, Migut.K00905, Migut.M00973, Migut.I00761, Migut.N00487, Migut.I00837, Migut.J01104, Migut.N01109, Migut.H02492, Migut.N02151, Migut.L02009, Migut.J01842, Migut.H01336, Migut.M01786,
Migut.A00924, Migut.H02456, Migut.N00533, Migut.O00240, Migut.I00992, Migut.E00723
